# Fatty acid biosynthesis - Streptantibioticus cattleyicolor NRRL 8057 = DSM 46488
KEGG pathway sct00061
Organism: Streptantibioticus cattleyicolor NRRL 8057 = DSM 46488 (Prokaryotes > Bacteria > Actinomycetota > Streptantibioticus)
Derived from the reference map by orthology, which does not show that the pathway is active here.
Class: Metabolism > Lipid metabolism

Fatty acid biosynthesis, initiation (module M00082, complete in this genome):
(1) Acetyl-CoA <=> Malonyl-CoA. ATP + Acetyl-CoA + HCO3- <=> ADP + Orthophosphate + Malonyl-CoA (R00742, EC 6.4.1.2). Catalysed by acetyl-CoA carboxylase, biotin carboxylase subunit: accC (SCAT_5032); acetyl-CoA carboxylase biotin carboxyl carrier protein: SCAT_5031; acetyl-CoA/propionyl-CoA/long-chain acyl-CoA carboxylase, biotin carboxylase, biotin carboxyl carrier protein: bccA (SCAT_3815); acetyl-CoA/propionyl-CoA carboxylase carboxyl transferase subunit: accD (SCAT_p0298).
(2) Malonyl-CoA => Malonyl-[acyl-carrier protein]. Malonyl-CoA + Acyl-carrier protein <=> CoA + Malonyl-[acyl-carrier protein] (R01626, EC 2.3.1.39). Catalysed by [acyl-carrier-protein] S-malonyltransferase: fabD (SCAT_1491), SCAT_5496, SCAT_p1021, SCAT_p1213.
(3) From the substrate of step 1: Acetyl-CoA => Acetyl-[acyl-carrier protein]. Reaction R01624. No gene is listed for this step.
(4) Acetyl-[acyl-carrier protein] + Malonyl-[acyl-carrier protein] => Acetoacetyl-[acp]. Acetyl-[acyl-carrier protein] + Malonyl-[acyl-carrier protein] <=> Acetoacetyl-[acp] + CO2 + Acyl-carrier protein (R04355, EC 2.3.1.179). Catalysed by 3-oxoacyl-[acyl-carrier-protein] synthase II: fabF (SCAT_1494), kasA (SCAT_5757), fabF (SCAT_p1302).
- Alternative to steps 3-4: Acetyl-CoA + Malonyl-[acyl-carrier protein] => Acetoacetyl-[acp]. Acetyl-CoA + Malonyl-[acyl-carrier protein] <=> Acetoacetyl-[acp] + CoA + CO2 (R10707, EC 2.3.1.180). Catalysed by 3-oxoacyl-[acyl-carrier-protein] synthase III: fabH (SCAT_0191), fabH (SCAT_1492), fabHA (SCAT_1495), SCAT_4276, fabH (SCAT_p0602), fabH (SCAT_p0864), SCAT_p1476.

Further reactions:
- Acetoacetyl-[acp] <=> (3R)-3-Hydroxybutanoyl-[acyl-carrier protein]. (3R)-3-Hydroxybutanoyl-[acyl-carrier protein] + NADP+ <=> Acetoacetyl-[acp] + NADPH + H+ (R04533, EC 1.1.1.100). Catalysed by 3-oxoacyl-[acyl-carrier protein] reductase: SCAT_0157, fabG (SCAT_0682), fabG (SCAT_1016), SCAT_1031, SCAT_3466, yjgI (SCAT_p0601), SCAT_p1089, SCAT_p1306, SCAT_p1459.
- Butyryl-[acp] + Malonyl-[acyl-carrier protein] => 3-Oxohexanoyl-[acp]. Butyryl-[acp] + Malonyl-[acyl-carrier protein] <=> 3-Oxohexanoyl-[acp] + CO2 + Acyl-carrier protein (R04952, EC 2.3.1.179). Catalysed by 3-oxoacyl-[acyl-carrier-protein] synthase II: fabF, kasA.
- 3-Oxohexanoyl-[acp] <=> (3R)-3-Hydroxyhexanoyl-[acyl-carrier protein]. (3R)-3-Hydroxyhexanoyl-[acyl-carrier protein] + NADP+ <=> 3-Oxohexanoyl-[acp] + NADPH + H+ (R04953, EC 1.1.1.100). Catalysed by 3-oxoacyl-[acyl-carrier protein] reductase: SCAT_0157, fabG, SCAT_1031, SCAT_3466, yjgI, SCAT_p1089, SCAT_p1306, SCAT_p1459.
- Hexanoyl-[acp] + Malonyl-[acyl-carrier protein] => 3-Oxooctanoyl-[acp]. Hexanoyl-[acp] + Malonyl-[acyl-carrier protein] <=> 3-Oxooctanoyl-[acp] + CO2 + Acyl-carrier protein (R04957, EC 2.3.1.179). Catalysed by 3-oxoacyl-[acyl-carrier-protein] synthase II: fabF, kasA.
- 3-Oxooctanoyl-[acp] <=> (3R)-3-Hydroxyoctanoyl-[acyl-carrier protein]. (3R)-3-Hydroxyoctanoyl-[acyl-carrier protein] + NADP+ <=> 3-Oxooctanoyl-[acp] + NADPH + H+ (R04536, EC 1.1.1.100). Catalysed by 3-oxoacyl-[acyl-carrier protein] reductase: SCAT_0157, fabG, SCAT_1031, SCAT_3466, yjgI, SCAT_p1089, SCAT_p1306, SCAT_p1459.
- Octanoyl-[acp] + Malonyl-[acyl-carrier protein] => 3-Oxodecanoyl-[acp]. Octanoyl-[acp] + Malonyl-[acyl-carrier protein] <=> 3-Oxodecanoyl-[acp] + CO2 + Acyl-carrier protein (R04960, EC 2.3.1.179). Catalysed by 3-oxoacyl-[acyl-carrier-protein] synthase II: fabF, kasA.
- 3-Oxodecanoyl-[acp] <=> (3R)-3-Hydroxydecanoyl-[acyl-carrier protein]. (3R)-3-Hydroxydecanoyl-[acyl-carrier protein] + NADP+ <=> 3-Oxodecanoyl-[acp] + NADPH (R04534, EC 1.1.1.100). Catalysed by 3-oxoacyl-[acyl-carrier protein] reductase: SCAT_0157, fabG, SCAT_1031, SCAT_3466, yjgI, SCAT_p1089, SCAT_p1306, SCAT_p1459.
- Decanoyl-[acp] + Malonyl-[acyl-carrier protein] => 3-Oxododecanoyl-[acp]. Decanoyl-[acp] + Malonyl-[acyl-carrier protein] <=> 3-Oxododecanoyl-[acp] + CO2 + Acyl-carrier protein (R04963, EC 2.3.1.179). Catalysed by 3-oxoacyl-[acyl-carrier-protein] synthase II: fabF, kasA.
- 3-Oxododecanoyl-[acp] <=> (3R)-3-Hydroxydodecanoyl-[acyl-carrier protein]. (3R)-3-Hydroxydodecanoyl-[acyl-carrier protein] + NADP+ <=> 3-Oxododecanoyl-[acp] + NADPH + H+ (R04964, EC 1.1.1.100). Catalysed by 3-oxoacyl-[acyl-carrier protein] reductase: SCAT_0157, fabG, SCAT_1031, SCAT_3466, yjgI, SCAT_p1089, SCAT_p1306, SCAT_p1459.
- Dodecanoyl-[acyl-carrier protein] + Malonyl-[acyl-carrier protein] => 3-Oxotetradecanoyl-[acp]. Dodecanoyl-[acyl-carrier protein] + Malonyl-[acyl-carrier protein] <=> 3-Oxotetradecanoyl-[acp] + CO2 + Acyl-carrier protein (R04726, EC 2.3.1.179). Catalysed by 3-oxoacyl-[acyl-carrier-protein] synthase II: fabF, kasA.
- 3-Oxotetradecanoyl-[acp] <=> (3R)-3-Hydroxytetradecanoyl-[acyl-carrier protein]. (3R)-3-Hydroxytetradecanoyl-[acyl-carrier protein] + NADP+ <=> 3-Oxotetradecanoyl-[acp] + NADPH + H+ (R04566, EC 1.1.1.100). Catalysed by 3-oxoacyl-[acyl-carrier protein] reductase: SCAT_0157, fabG, SCAT_1031, SCAT_3466, yjgI, SCAT_p1089, SCAT_p1306, SCAT_p1459.
- Tetradecanoyl-[acp] + Malonyl-[acyl-carrier protein] => 3-Oxohexadecanoyl-[acp]. Tetradecanoyl-[acp] + Malonyl-[acyl-carrier protein] <=> 3-Oxohexadecanoyl-[acp] + CO2 + Acyl-carrier protein (R04968, EC 2.3.1.179). Catalysed by 3-oxoacyl-[acyl-carrier-protein] synthase II: fabF, kasA.
- 3-Oxohexadecanoyl-[acp] <=> (3R)-3-Hydroxypalmitoyl-[acyl-carrier protein]. (3R)-3-Hydroxypalmitoyl-[acyl-carrier protein] + NADP+ <=> 3-Oxohexadecanoyl-[acp] + NADPH + H+ (R04543, EC 1.1.1.100). Catalysed by 3-oxoacyl-[acyl-carrier protein] reductase: SCAT_0157, fabG, SCAT_1031, SCAT_3466, yjgI, SCAT_p1089, SCAT_p1306, SCAT_p1459.
- Hexadecanoic acid => Palmitoyl-CoA. ATP + Hexadecanoic acid + CoA <=> AMP + Palmitoyl-CoA + Diphosphate (R01280, EC 6.2.1.3). Catalysed by long-chain-fatty-acid---CoA ligase: SCAT_0757, fadD (SCAT_0898), SCAT_1259, SCAT_1601, SCAT_3468, SCAT_4909.
- Acyl-[acyl-carrier protein] + Malonyl-[acyl-carrier protein] => 3-Oxoacyl-[acyl-carrier protein]. Acyl-[acyl-carrier protein] + Malonyl-[acyl-carrier protein] <=> 3-Oxoacyl-[acyl-carrier protein] + CO2 + Acyl-carrier protein (R02768, EC 2.3.1.179). Catalysed by 3-oxoacyl-[acyl-carrier-protein] synthase II: fabF, kasA.
- 3-Oxoacyl-[acyl-carrier protein] <=> (3R)-3-Hydroxyacyl-[acyl-carrier protein]. (3R)-3-Hydroxyacyl-[acyl-carrier protein] + NADP+ <=> 3-Oxoacyl-[acyl-carrier protein] + NADPH + H+ (R02767, EC 1.1.1.100). Catalysed by 3-oxoacyl-[acyl-carrier protein] reductase: SCAT_0157, fabG, SCAT_1031, SCAT_3466, yjgI, SCAT_p1089, SCAT_p1306, SCAT_p1459.
- Hexadecanoyl-[acp] + Malonyl-[acyl-carrier protein] => 3-Oxostearoyl-[acp]. Hexadecanoyl-[acp] + Malonyl-[acyl-carrier protein] <=> 3-Oxostearoyl-[acp] + Acyl-carrier protein + CO2 (R07762, EC 2.3.1.179). Catalysed by 3-oxoacyl-[acyl-carrier-protein] synthase II: fabF, kasA.
- 3-Oxostearoyl-[acp] <=> (3R)-3-Hydroxyoctadecanoyl-[acyl-carrier protein]. 3-Oxostearoyl-[acp] + NADPH + H+ <=> (3R)-3-Hydroxyoctadecanoyl-[acyl-carrier protein] + NADP+ (R07763, EC 1.1.1.100). Catalysed by 3-oxoacyl-[acyl-carrier protein] reductase: SCAT_0157, fabG, SCAT_1031, SCAT_3466, yjgI, SCAT_p1089, SCAT_p1306, SCAT_p1459.
- Long-chain fatty acid => Long-chain acyl-CoA. ATP + Long-chain fatty acid + CoA <=> AMP + Diphosphate + Long-chain acyl-CoA (R00390, EC 6.2.1.3). Catalysed by long-chain-fatty-acid---CoA ligase: SCAT_0757, fadD, SCAT_1259, SCAT_1601, SCAT_3468, SCAT_4909.

Other genes on the map:
- acpP (SCAT_1493): Acyl carrier protein [K02078]
- SCAT_4273: Phosphopantetheine-binding [K02078]
- acpA (SCAT_5461): acyl carrier protein [K02078]
- SCAT_5609: Phosphopantetheine-binding [K02078]
- SCAT_p1255: putative acyl carrier protein [K02078]
- acpP (SCAT_p1303): Acyl carrier protein [K02078]
- fabG (SCAT_5620): putative enzyme [K28220; EC 1.1.-.-]

Modules complete in this genome:
- beta-Oxidation, acyl-CoA synthesis (M00086)
- Fatty acid biosynthesis, initiation (M00082)
